2-deoxy-D-ribose 1-phosphate degradation in Paenibacillus silvestris

Class: Carbohydrate degradation. Proteins placed by automatic annotation (unreviewed entries).

Sub-pathway: D-glyceraldehyde 3-phosphate and acetaldehyde from 2-deoxy-alpha-D-ribose 1-phosphate
Step 2 of 2: deoxyribose-phosphate aldolase (EC 4.1.2.4). Genes: deoC (GQF01_07175, A0A6L8UUW8)
  2-deoxy-D-ribose 5-phosphate = D-glyceraldehyde 3-phosphate + acetaldehyde [RHEA:12821]
